Gluconeogenesis in Sulfitobacter alexandrii

Class: Carbohydrate biosynthesis. Proteins placed by automatic annotation (unreviewed entries).

Member: glucose-6-phosphate isomerase (EC 5.3.1.9). Genes: pgi (BOO69_07955, A0A1J0WLW6)
  alpha-D-glucose 6-phosphate = beta-D-fructose 6-phosphate [RHEA:11816]
Member: triose-phosphate isomerase (EC 5.3.1.1). Genes: tpiA (BOO69_07080, A0A1J0WFX0)
  D-glyceraldehyde 3-phosphate = dihydroxyacetone phosphate [RHEA:18585]
Member: phosphoenolpyruvate carboxykinase (ATP) (EC 4.1.1.49). Genes: pckA (BOO69_01750, A0A1J0WD76)
  oxaloacetate + ATP = phosphoenolpyruvate + ADP + CO2 [RHEA:18617]
Member: pyruvate carboxylase (EC 6.4.1.1). Genes: BOO69_06100 (A0A1J0WFE1)
  hydrogencarbonate + pyruvate + ATP = oxaloacetate + ADP + phosphate + H(+) [RHEA:20844]
